S-adenosyl-L-methionine biosynthesis in Musicola paradisiaca Ech703

Class: Amino-acid biosynthesis. Proteins placed by automatic annotation (unreviewed entries).

Sub-pathway: S-adenosyl-L-methionine from L-methionine
Step 1 of 1: methionine adenosyltransferase (EC 2.5.1.6). Genes: metK (Dd703_0549, C6C8Y9)
  L-methionine + ATP + H2O = S-adenosyl-L-methionine + phosphate + diphosphate [RHEA:21080]
